Citric Acid Cycle in Desulfobacca acetoxidans DSM 11109
Subsystem of EMBL GEMs Desulfobacca acetoxidans DSM 11109, a genome-scale metabolic model of Desulfobacca acetoxidans DSM 11109. It holds 9 reactions and 11 genes.
The model file names no subsystems; reactions are grouped by the subsystem or pathway that their identifiers have in BiGG, VMH, KEGG or MetaCyc, so a group may be only a fragment of its pathway.

- Fumarate + H2O <-> L-Malate in the cytosol. Fumarase (EC 4.2.1.2), encoded by WP_013706634.1 and WP_041283882.1.
- L-Malate + NAD+ <-> H+ + NADH + Oxaloacetate in the cytosol. Malate dehydrogenase (EC 1.1.1.37), encoded by WP_013705051.1 or WP_013705103.1.
- Acetyl-CoA + H2O + Oxaloacetate -> Citrate + CoA + H+ in the cytosol. Citrate synthase (EC 2.3.3.3), encoded by WP_013705562.1.
- Citrate <-> Isocitrate in the cytosol. Aconitase (EC 4.2.1.3), encoded by WP_013706496.1.
- Cis-Aconitate + H2O <-> Isocitrate in the cytosol. Aconitase (half-reaction B, Isocitrate hydro-lyase) (EC 4.2.1.3), encoded by WP_013706496.1.
- Isocitrate + NADP+ <-> 2-Oxoglutarate + CO2 + NADPH in the cytosol. Isocitrate dehydrogenase (NADP) (EC 1.1.1.42), encoded by WP_013706269.1.
- 2-Oxoglutarate + CoA + Ferredoxin (oxidized form 4:2) -> CO2 + H+ + Succinyl-CoA + Ferredoxin (reduced form 4:2) in the cytosol. Ferredoxin oxidoreductase, encoded by WP_013707104.1 and WP_013707105.1.
- ATP + CoA + Succinate <-> ADP + Phosphate + Succinyl-CoA in the cytosol. Succinyl-CoA synthetase (ADP-forming) (EC 6.2.1.5), encoded by WP_013706817.1 and WP_013706818.1.
- Citrate <-> Cis-Aconitate + H2O in the cytosol. Aconitase (half-reaction A, Citrate hydro-lyase) (EC 4.2.1.3), encoded by WP_013706496.1.

Genes: WP_013706496.1, WP_013705562.1, WP_013706634.1, WP_041283882.1, WP_013706269.1, WP_013705051.1, WP_013705103.1, WP_013707104.1, WP_013707105.1, WP_013706817.1, WP_013706818.1